# BGIOSGA029230 targets (part 1 of 4)

Organism: Oryza sativa Indica Group
Source: PlantRegMap
Method: promoter scan with the factor's binding motif, no further support

Genes with the motif in their promoter (8174):
BGIOSGA027873, BGIOSGA033805, BGIOSGA008630, BGIOSGA024135, BGIOSGA000256, BGIOSGA036640, BGIOSGA029703, BGIOSGA029256, BGIOSGA000655, BGIOSGA011040, BGIOSGA020015, BGIOSGA032341, BGIOSGA035822, BGIOSGA034603, BGIOSGA020149, BGIOSGA019222, BGIOSGA035438, BGIOSGA023517, BGIOSGA027471, BGIOSGA001902, BGIOSGA013856, BGIOSGA018560, BGIOSGA022025, BGIOSGA000148, BGIOSGA005419,
BGIOSGA002073, BGIOSGA037701, BGIOSGA034437, BGIOSGA038246, BGIOSGA017503, BGIOSGA007466, BGIOSGA033143, BGIOSGA014700, BGIOSGA006080, BGIOSGA021712, BGIOSGA027636, BGIOSGA028679, BGIOSGA007445, BGIOSGA011270, BGIOSGA021631, BGIOSGA031113, BGIOSGA014188, BGIOSGA024706, BGIOSGA016795, BGIOSGA000328, BGIOSGA037246, BGIOSGA024279, BGIOSGA038927, BGIOSGA012013, BGIOSGA000985,
BGIOSGA028994, BGIOSGA017177, BGIOSGA020458, BGIOSGA007501, BGIOSGA019360, BGIOSGA007188, BGIOSGA014697, BGIOSGA035990, BGIOSGA021632, BGIOSGA031573, BGIOSGA011817, BGIOSGA016298, BGIOSGA007690, BGIOSGA016347, BGIOSGA027895, BGIOSGA014070, BGIOSGA033994, BGIOSGA027957, BGIOSGA022385, BGIOSGA005078, BGIOSGA034218, BGIOSGA013983, BGIOSGA032971, BGIOSGA025828, BGIOSGA026075,
BGIOSGA015289, BGIOSGA016761, BGIOSGA021541, BGIOSGA029608, BGIOSGA017351, BGIOSGA009905, BGIOSGA008087, BGIOSGA012686, BGIOSGA034205, BGIOSGA035166, BGIOSGA035525, BGIOSGA001657, BGIOSGA033083, BGIOSGA011446, BGIOSGA031591, BGIOSGA012544, BGIOSGA037565, BGIOSGA027365, BGIOSGA031539, BGIOSGA008331, BGIOSGA026961, BGIOSGA030518, BGIOSGA003938, BGIOSGA018669, BGIOSGA023058,
BGIOSGA032207, BGIOSGA033788, BGIOSGA012189, BGIOSGA015798, BGIOSGA029527, BGIOSGA030566, BGIOSGA019859, BGIOSGA019102, BGIOSGA002948, BGIOSGA024231, BGIOSGA006891, BGIOSGA021521, BGIOSGA013974, BGIOSGA009233, BGIOSGA015562, BGIOSGA016878, BGIOSGA038592, BGIOSGA027343, BGIOSGA008641, BGIOSGA024199, BGIOSGA020895, BGIOSGA006285, BGIOSGA022359, BGIOSGA023687, BGIOSGA008824,
BGIOSGA005196, BGIOSGA016747, BGIOSGA029019, BGIOSGA033000, BGIOSGA022075, BGIOSGA039493, BGIOSGA038406, BGIOSGA006902, BGIOSGA010200, BGIOSGA025123, BGIOSGA019172, BGIOSGA031570, BGIOSGA020257, BGIOSGA002012, BGIOSGA035867, BGIOSGA021900, BGIOSGA024788, BGIOSGA003888, BGIOSGA014865, BGIOSGA018707, BGIOSGA034154, BGIOSGA032682, BGIOSGA030628, BGIOSGA010510, BGIOSGA017332,
BGIOSGA004743, BGIOSGA039978, BGIOSGA025674, BGIOSGA019914, BGIOSGA010962, BGIOSGA025823, BGIOSGA025401, BGIOSGA019298, BGIOSGA007521, BGIOSGA029768, BGIOSGA031142, BGIOSGA033302, BGIOSGA023253, BGIOSGA031726, BGIOSGA036566, BGIOSGA013870, BGIOSGA021125, BGIOSGA021436, BGIOSGA013988, BGIOSGA007920, BGIOSGA025640, BGIOSGA031577, BGIOSGA005517, BGIOSGA018301, BGIOSGA031082,
BGIOSGA015800, BGIOSGA019578, BGIOSGA014886, BGIOSGA038503, BGIOSGA021370, BGIOSGA019341, BGIOSGA009838, BGIOSGA029828, BGIOSGA036497, BGIOSGA011714, BGIOSGA037960, BGIOSGA010759, BGIOSGA019988, BGIOSGA013608, BGIOSGA034214, BGIOSGA009571, BGIOSGA013026, BGIOSGA037690, BGIOSGA028874, BGIOSGA000443, BGIOSGA000456, BGIOSGA012956, BGIOSGA010611, BGIOSGA009361, BGIOSGA000846,
BGIOSGA018557, BGIOSGA024819, BGIOSGA028972, BGIOSGA014708, BGIOSGA024496, BGIOSGA008132, BGIOSGA016192, BGIOSGA007444, BGIOSGA016718, BGIOSGA028132, BGIOSGA032744, BGIOSGA024777, BGIOSGA010908, BGIOSGA007220, BGIOSGA039887, BGIOSGA028691, BGIOSGA030932, BGIOSGA014272, BGIOSGA011929, BGIOSGA000072, BGIOSGA035826, BGIOSGA016217, BGIOSGA010166, BGIOSGA009196, BGIOSGA029027,
BGIOSGA017671, BGIOSGA019250, BGIOSGA028572, BGIOSGA005914, BGIOSGA026209, BGIOSGA038499, BGIOSGA020781, BGIOSGA003385, BGIOSGA027879, BGIOSGA018443, BGIOSGA028189, BGIOSGA016494, BGIOSGA009175, BGIOSGA013653, BGIOSGA001744, BGIOSGA001877, BGIOSGA026876, BGIOSGA033703, BGIOSGA019184, BGIOSGA024407, BGIOSGA023781, BGIOSGA007353, BGIOSGA011879, BGIOSGA037067, BGIOSGA039802,
BGIOSGA009470, BGIOSGA030646, BGIOSGA033982, BGIOSGA025624, BGIOSGA004325, BGIOSGA023082, BGIOSGA008290, BGIOSGA009609, BGIOSGA025562, BGIOSGA002363, BGIOSGA008266, BGIOSGA034178, BGIOSGA025792, BGIOSGA011796, BGIOSGA024300, BGIOSGA008477, BGIOSGA017796, BGIOSGA034394, BGIOSGA031624, BGIOSGA007357, BGIOSGA029054, BGIOSGA030891, BGIOSGA032696, BGIOSGA031059, BGIOSGA003837,
BGIOSGA024820, BGIOSGA033077, BGIOSGA030024, BGIOSGA015325, BGIOSGA020765, BGIOSGA005219, BGIOSGA016695, BGIOSGA014293, BGIOSGA016289, BGIOSGA029238, BGIOSGA039870, BGIOSGA017714, BGIOSGA006799, BGIOSGA026885, BGIOSGA012608, BGIOSGA025984, BGIOSGA003291, BGIOSGA003862, BGIOSGA033277, BGIOSGA018318, BGIOSGA031690, BGIOSGA006729, BGIOSGA015959, BGIOSGA010876, BGIOSGA009638,
BGIOSGA040472, BGIOSGA032816, BGIOSGA007268, BGIOSGA003168, BGIOSGA001729, BGIOSGA003823, BGIOSGA002694, BGIOSGA017981, BGIOSGA026933, BGIOSGA020919, BGIOSGA003639, BGIOSGA026438, BGIOSGA018674, BGIOSGA039988, BGIOSGA003777, BGIOSGA013164, BGIOSGA026394, BGIOSGA019619, BGIOSGA014147, BGIOSGA028323, BGIOSGA025294, BGIOSGA014961, BGIOSGA001502, BGIOSGA034910, BGIOSGA038447,
BGIOSGA006567, BGIOSGA011464, BGIOSGA034614, BGIOSGA004709, BGIOSGA020566, BGIOSGA014533, BGIOSGA003516, BGIOSGA017860, BGIOSGA019570, BGIOSGA010083, BGIOSGA013750, BGIOSGA039305, BGIOSGA017859, BGIOSGA000296, BGIOSGA001311, BGIOSGA007724, BGIOSGA001334, BGIOSGA003065, BGIOSGA003979, BGIOSGA005401, BGIOSGA012112, BGIOSGA006126, BGIOSGA012571, BGIOSGA017638, BGIOSGA027431,
BGIOSGA001610, BGIOSGA019693, BGIOSGA038647, BGIOSGA017748, BGIOSGA019058, BGIOSGA040575, BGIOSGA037334, BGIOSGA003186, BGIOSGA026268, BGIOSGA011593, BGIOSGA012116, BGIOSGA035418, BGIOSGA007186, BGIOSGA026045, BGIOSGA028804, BGIOSGA015550, BGIOSGA008003, BGIOSGA019072, BGIOSGA016772, BGIOSGA037264, BGIOSGA038740, BGIOSGA037444, BGIOSGA030659, BGIOSGA010298, BGIOSGA016006,
BGIOSGA025991, BGIOSGA017971, BGIOSGA023876, BGIOSGA007762, BGIOSGA011466, BGIOSGA036348, BGIOSGA022842, BGIOSGA012168, BGIOSGA030280, BGIOSGA015794, BGIOSGA000277, BGIOSGA017890, BGIOSGA025751, BGIOSGA035662, BGIOSGA025471, BGIOSGA027200, BGIOSGA009583, BGIOSGA013789, BGIOSGA020284, BGIOSGA016170, BGIOSGA002917, BGIOSGA018070, BGIOSGA005884, BGIOSGA032052, BGIOSGA027530,
BGIOSGA037599, BGIOSGA003641, BGIOSGA019300, BGIOSGA033395, BGIOSGA027616, BGIOSGA025086, BGIOSGA002076, BGIOSGA030626, BGIOSGA022930, BGIOSGA013355, BGIOSGA006264, BGIOSGA025547, BGIOSGA021102, BGIOSGA035335, BGIOSGA022590, BGIOSGA021557, BGIOSGA015774, BGIOSGA031118, BGIOSGA005422, BGIOSGA034725, BGIOSGA019076, BGIOSGA009733, BGIOSGA037623, BGIOSGA018544, BGIOSGA022503,
BGIOSGA038362, BGIOSGA011176, BGIOSGA030078, BGIOSGA024585, BGIOSGA034025, BGIOSGA021774, BGIOSGA023851, BGIOSGA022347, BGIOSGA016530, BGIOSGA038678, BGIOSGA011624, BGIOSGA033871, BGIOSGA029258, BGIOSGA023761, BGIOSGA017888, BGIOSGA005745, BGIOSGA033149, BGIOSGA014914, BGIOSGA028992, BGIOSGA009616, BGIOSGA026102, BGIOSGA014298, BGIOSGA024202, BGIOSGA038695, BGIOSGA030383,
BGIOSGA017592, BGIOSGA032289, BGIOSGA014235, BGIOSGA009077, BGIOSGA025322, BGIOSGA034810, BGIOSGA027818, BGIOSGA019112, BGIOSGA028485, BGIOSGA009033, BGIOSGA020971, BGIOSGA035440, BGIOSGA028674, BGIOSGA008051, BGIOSGA012777, BGIOSGA027399, BGIOSGA005012, BGIOSGA010499, BGIOSGA036867, BGIOSGA016568, BGIOSGA032271, BGIOSGA003848, BGIOSGA025185, BGIOSGA012503, BGIOSGA025868,
BGIOSGA018727, BGIOSGA015449, BGIOSGA038179, BGIOSGA005203, BGIOSGA034944, BGIOSGA020537, BGIOSGA011220, BGIOSGA013203, BGIOSGA011481, BGIOSGA010485, BGIOSGA022323, BGIOSGA009855, BGIOSGA024545, BGIOSGA001044, BGIOSGA031892, BGIOSGA029092, BGIOSGA012005, BGIOSGA004125, BGIOSGA004001, BGIOSGA027169, BGIOSGA009835, BGIOSGA033516, BGIOSGA039065, BGIOSGA028809, BGIOSGA004488,
BGIOSGA016611, BGIOSGA003136, BGIOSGA021600, BGIOSGA038261, BGIOSGA035033, BGIOSGA037854, BGIOSGA019207, BGIOSGA002419, BGIOSGA030888, BGIOSGA036004, BGIOSGA017214, BGIOSGA040668, BGIOSGA038574, BGIOSGA000415, BGIOSGA029767, BGIOSGA005664, BGIOSGA010667, BGIOSGA020007, BGIOSGA001010, BGIOSGA003276, BGIOSGA029114, BGIOSGA025500, BGIOSGA025907, BGIOSGA028152, BGIOSGA005184,
BGIOSGA002654, BGIOSGA015828, BGIOSGA018681, BGIOSGA021319, BGIOSGA034072, BGIOSGA030508, BGIOSGA019197, BGIOSGA038576, BGIOSGA018500, BGIOSGA007929, BGIOSGA017075, BGIOSGA019328, BGIOSGA039934, BGIOSGA031482, BGIOSGA034065, BGIOSGA013688, BGIOSGA036923, BGIOSGA025179, BGIOSGA033802, BGIOSGA010578, BGIOSGA016616, BGIOSGA012588, BGIOSGA022076, BGIOSGA028947, BGIOSGA030749,
BGIOSGA017901, BGIOSGA016787, BGIOSGA020237, BGIOSGA009832, BGIOSGA010194, BGIOSGA013004, BGIOSGA018298, BGIOSGA016703, BGIOSGA007153, BGIOSGA011786, BGIOSGA040740, BGIOSGA034035, BGIOSGA007844, BGIOSGA010928, BGIOSGA034648, BGIOSGA000372, BGIOSGA030248, BGIOSGA040086, BGIOSGA023905, BGIOSGA012759, BGIOSGA013286, BGIOSGA018044, BGIOSGA006832, BGIOSGA033438, BGIOSGA014123,
BGIOSGA006257, BGIOSGA036680, BGIOSGA003871, BGIOSGA031436, BGIOSGA020252, BGIOSGA008511, BGIOSGA024404, BGIOSGA019757, BGIOSGA038409, BGIOSGA012763, BGIOSGA034685, BGIOSGA033688, BGIOSGA019223, BGIOSGA001366, BGIOSGA015754, BGIOSGA005533, BGIOSGA028873, BGIOSGA032084, BGIOSGA013407, BGIOSGA010145, BGIOSGA009421, BGIOSGA010833, BGIOSGA031542, BGIOSGA036095, BGIOSGA001470,
BGIOSGA023765, BGIOSGA005070, BGIOSGA003466, BGIOSGA011377, BGIOSGA018373, BGIOSGA009403, BGIOSGA010203, BGIOSGA035527, BGIOSGA039524, BGIOSGA040483, BGIOSGA023806, BGIOSGA011463, BGIOSGA005300, BGIOSGA026578, BGIOSGA027851, BGIOSGA032959, BGIOSGA010975, BGIOSGA036305, BGIOSGA024198, BGIOSGA001097, BGIOSGA020544, BGIOSGA007607, BGIOSGA032400, BGIOSGA036800, BGIOSGA019431,
BGIOSGA013427, BGIOSGA038348, BGIOSGA019463, BGIOSGA000819, BGIOSGA002896, BGIOSGA019363, BGIOSGA023509, BGIOSGA029734, BGIOSGA020896, BGIOSGA039636, BGIOSGA014035, BGIOSGA002545, BGIOSGA026648, BGIOSGA024514, BGIOSGA035117, BGIOSGA017851, BGIOSGA028880, BGIOSGA025920, BGIOSGA004903, BGIOSGA039858, BGIOSGA010886, BGIOSGA017179, BGIOSGA008070, BGIOSGA032279, BGIOSGA005756,
BGIOSGA016732, BGIOSGA013280, BGIOSGA022934, BGIOSGA035350, BGIOSGA020795, BGIOSGA024229, BGIOSGA013577, BGIOSGA005649, BGIOSGA030506, BGIOSGA038713, BGIOSGA023607, BGIOSGA012331, BGIOSGA030159, BGIOSGA028712, BGIOSGA011109, BGIOSGA032572, BGIOSGA005859, BGIOSGA039180, BGIOSGA017615, BGIOSGA020496, BGIOSGA006155, BGIOSGA012272, BGIOSGA021726, BGIOSGA034703, BGIOSGA005367,
BGIOSGA019955, BGIOSGA010334, BGIOSGA014256, BGIOSGA039443, BGIOSGA003263, BGIOSGA039676, BGIOSGA008198, BGIOSGA003922, BGIOSGA021958, BGIOSGA031563, BGIOSGA022426, BGIOSGA017637, BGIOSGA022452, BGIOSGA010211, BGIOSGA019036, BGIOSGA028618, BGIOSGA002147, BGIOSGA038537, BGIOSGA013187, BGIOSGA010238, BGIOSGA005318, BGIOSGA030975, BGIOSGA026446, BGIOSGA001856, BGIOSGA033195,
BGIOSGA017994, BGIOSGA016993, BGIOSGA003230, BGIOSGA018714, BGIOSGA036976, BGIOSGA038324, BGIOSGA003983, BGIOSGA031829, BGIOSGA024173, BGIOSGA012666, BGIOSGA037592, BGIOSGA008218, BGIOSGA022548, BGIOSGA004445, BGIOSGA030494, BGIOSGA020014, BGIOSGA013135, BGIOSGA001500, BGIOSGA007233, BGIOSGA003361, BGIOSGA034604, BGIOSGA020519, BGIOSGA037566, BGIOSGA007031, BGIOSGA004484,
BGIOSGA039184, BGIOSGA013860, BGIOSGA007336, BGIOSGA004083, BGIOSGA032275, BGIOSGA025673, BGIOSGA012783, BGIOSGA032899, BGIOSGA033357, BGIOSGA028617, BGIOSGA039135, BGIOSGA004654, BGIOSGA033116, BGIOSGA026376, BGIOSGA025005, BGIOSGA000373, BGIOSGA031579, BGIOSGA018974, BGIOSGA022255, BGIOSGA003708, BGIOSGA031816, BGIOSGA012031, BGIOSGA005387, BGIOSGA019688, BGIOSGA013786,
BGIOSGA029479, BGIOSGA007797, BGIOSGA034555, BGIOSGA000759, BGIOSGA033394, BGIOSGA003130, BGIOSGA002224, BGIOSGA009511, BGIOSGA038017, BGIOSGA004706, BGIOSGA022976, BGIOSGA011502, BGIOSGA019247, BGIOSGA017733, BGIOSGA033232, BGIOSGA019136, BGIOSGA001099, BGIOSGA008534, BGIOSGA029710, BGIOSGA015762, BGIOSGA023560, BGIOSGA016077, BGIOSGA010760, BGIOSGA013613, BGIOSGA037813,
BGIOSGA003227, BGIOSGA003636, BGIOSGA033943, BGIOSGA000410, BGIOSGA003123, BGIOSGA019084, BGIOSGA036984, BGIOSGA007155, BGIOSGA012330, BGIOSGA026946, BGIOSGA023114, BGIOSGA004161, BGIOSGA040676, BGIOSGA013970, BGIOSGA010055, BGIOSGA017374, BGIOSGA022029, BGIOSGA006982, BGIOSGA008091, BGIOSGA039040, BGIOSGA020780, BGIOSGA013799, BGIOSGA031500, BGIOSGA029566, BGIOSGA031592,
BGIOSGA019109, BGIOSGA032614, BGIOSGA023334, BGIOSGA013191, BGIOSGA036904, BGIOSGA013631, BGIOSGA029121, BGIOSGA013388, BGIOSGA012381, BGIOSGA015229, BGIOSGA018577, BGIOSGA039835, BGIOSGA034047, BGIOSGA019323, BGIOSGA015822, BGIOSGA026367, BGIOSGA002137, BGIOSGA006464, BGIOSGA012086, BGIOSGA026082, BGIOSGA009512, BGIOSGA024543, BGIOSGA025099, BGIOSGA032270, BGIOSGA026618,
BGIOSGA016508, BGIOSGA021471, BGIOSGA006685, BGIOSGA026540, BGIOSGA001293, BGIOSGA013491, BGIOSGA016733, BGIOSGA002955, BGIOSGA003523, BGIOSGA014509, BGIOSGA010399, BGIOSGA013434, BGIOSGA027646, BGIOSGA004530, BGIOSGA019421, BGIOSGA005000, BGIOSGA007655, BGIOSGA034316, BGIOSGA023727, BGIOSGA007244, BGIOSGA027170, BGIOSGA039078, BGIOSGA032588, BGIOSGA009363, BGIOSGA038900,
BGIOSGA019886, BGIOSGA029125, BGIOSGA027254, BGIOSGA030768, BGIOSGA032049, BGIOSGA022710, BGIOSGA035198, BGIOSGA019744, BGIOSGA038241, BGIOSGA018877, BGIOSGA006925, BGIOSGA020832, BGIOSGA038119, BGIOSGA032468, BGIOSGA007387, BGIOSGA022009, BGIOSGA029359, BGIOSGA023582, BGIOSGA029096, BGIOSGA009663, BGIOSGA007386, BGIOSGA020144, BGIOSGA028979, BGIOSGA024615, BGIOSGA017099,
BGIOSGA000568, BGIOSGA013124, BGIOSGA023202, BGIOSGA017325, BGIOSGA025080, BGIOSGA029689, BGIOSGA018607, BGIOSGA021899, BGIOSGA002216, BGIOSGA017815, BGIOSGA005119, BGIOSGA024583, BGIOSGA005405, BGIOSGA030007, BGIOSGA025663, BGIOSGA021107, BGIOSGA005109, BGIOSGA037094, BGIOSGA037799, BGIOSGA009985, BGIOSGA023312, BGIOSGA013734, BGIOSGA014456, BGIOSGA034395, BGIOSGA009539,
BGIOSGA007780, BGIOSGA010143, BGIOSGA009618, BGIOSGA002415, BGIOSGA005893, BGIOSGA025119, BGIOSGA010767, BGIOSGA017227, BGIOSGA013715, BGIOSGA019210, BGIOSGA014864, BGIOSGA003320, BGIOSGA000143, BGIOSGA026670, BGIOSGA003916, BGIOSGA036665, BGIOSGA000271, BGIOSGA028583, BGIOSGA016805, BGIOSGA031400, BGIOSGA008499, BGIOSGA026862, BGIOSGA032768, BGIOSGA036339, BGIOSGA035837,
BGIOSGA037708, BGIOSGA024834, BGIOSGA012644, BGIOSGA018661, BGIOSGA030167, BGIOSGA001381, BGIOSGA020900, BGIOSGA024188, BGIOSGA036620, BGIOSGA011137, BGIOSGA020382, BGIOSGA033008, BGIOSGA005572, BGIOSGA006019, BGIOSGA032555, BGIOSGA033704, BGIOSGA000462, BGIOSGA020358, BGIOSGA008365, BGIOSGA017373, BGIOSGA035016, BGIOSGA035373, BGIOSGA035003, BGIOSGA021312, BGIOSGA034360,
BGIOSGA008626, BGIOSGA000748, BGIOSGA033937, BGIOSGA020883, BGIOSGA013563, BGIOSGA033572, BGIOSGA001009, BGIOSGA011253, BGIOSGA034793, BGIOSGA024194, BGIOSGA015302, BGIOSGA000249, BGIOSGA005584, BGIOSGA029855, BGIOSGA015436, BGIOSGA002140, BGIOSGA002107, BGIOSGA024095, BGIOSGA003095, BGIOSGA015666, BGIOSGA002062, BGIOSGA033194, BGIOSGA024853, BGIOSGA023970, BGIOSGA033048,
BGIOSGA034841, BGIOSGA022550, BGIOSGA032076, BGIOSGA027082, BGIOSGA024078, BGIOSGA027849, BGIOSGA019441, BGIOSGA012601, BGIOSGA029512, BGIOSGA008647, BGIOSGA020045, BGIOSGA026926, BGIOSGA011584, BGIOSGA026525, BGIOSGA032526, BGIOSGA033679, BGIOSGA000188, BGIOSGA001013, BGIOSGA028602, BGIOSGA034880, BGIOSGA028075, BGIOSGA005494, BGIOSGA036446, BGIOSGA027693, BGIOSGA038200,
BGIOSGA034265, BGIOSGA032106, BGIOSGA022013, BGIOSGA007337, BGIOSGA018069, BGIOSGA016419, BGIOSGA036819, BGIOSGA032797, BGIOSGA009824, BGIOSGA031543, BGIOSGA022905, BGIOSGA028758, BGIOSGA022022, BGIOSGA002586, BGIOSGA009892, BGIOSGA006652, BGIOSGA028273, BGIOSGA023467, BGIOSGA025777, BGIOSGA009138, BGIOSGA034608, BGIOSGA006978, BGIOSGA025118, BGIOSGA030037, BGIOSGA001225,
BGIOSGA029389, BGIOSGA013845, BGIOSGA017077, BGIOSGA015760, BGIOSGA002229, BGIOSGA008766, BGIOSGA004765, BGIOSGA008325, BGIOSGA012388, BGIOSGA011738, BGIOSGA017812, BGIOSGA013801, BGIOSGA017769, BGIOSGA029676, BGIOSGA010235, BGIOSGA029267, BGIOSGA004681, BGIOSGA001355, BGIOSGA021574, BGIOSGA013358, BGIOSGA036331, BGIOSGA000654, BGIOSGA003408, BGIOSGA039352, BGIOSGA036661,
BGIOSGA030390, BGIOSGA015572, BGIOSGA035584, BGIOSGA019614, BGIOSGA006797, BGIOSGA025386, BGIOSGA023243, BGIOSGA021030, BGIOSGA032656, BGIOSGA039440, BGIOSGA025489, BGIOSGA018912, BGIOSGA034583, BGIOSGA008443, BGIOSGA006792, BGIOSGA012591, BGIOSGA019793, BGIOSGA024083, BGIOSGA027677, BGIOSGA013345, BGIOSGA006866, BGIOSGA027641, BGIOSGA023083, BGIOSGA012768, BGIOSGA011835,
BGIOSGA039848, BGIOSGA007248, BGIOSGA021012, BGIOSGA016888, BGIOSGA026661, BGIOSGA013421, BGIOSGA016076, BGIOSGA021653, BGIOSGA022624, BGIOSGA000238, BGIOSGA032385, BGIOSGA036632, BGIOSGA015069, BGIOSGA018644, BGIOSGA002659, BGIOSGA007405, BGIOSGA034977, BGIOSGA011934, BGIOSGA028876, BGIOSGA009967, BGIOSGA005595, BGIOSGA029811, BGIOSGA009126, BGIOSGA020559, BGIOSGA018977,
BGIOSGA012303, BGIOSGA023006, BGIOSGA001296, BGIOSGA024540, BGIOSGA015937, BGIOSGA028721, BGIOSGA033734, BGIOSGA026111, BGIOSGA013813, BGIOSGA022918, BGIOSGA005120, BGIOSGA024861, BGIOSGA025046, BGIOSGA004930, BGIOSGA010279, BGIOSGA000009, BGIOSGA033258, BGIOSGA025273, BGIOSGA031105, BGIOSGA020783, BGIOSGA026085, BGIOSGA001150, BGIOSGA028104, BGIOSGA006368, BGIOSGA025625,
BGIOSGA021534, BGIOSGA026546, BGIOSGA012546, BGIOSGA021629, BGIOSGA006691, BGIOSGA019662, BGIOSGA016714, BGIOSGA014933, BGIOSGA004173, BGIOSGA001573, BGIOSGA001417, BGIOSGA034431, BGIOSGA021356, BGIOSGA025008, BGIOSGA004433, BGIOSGA001082, BGIOSGA033853, BGIOSGA027682, BGIOSGA018031, BGIOSGA019657, BGIOSGA025589, BGIOSGA039467, BGIOSGA010084, BGIOSGA002577, BGIOSGA035064,
BGIOSGA002713, BGIOSGA019056, BGIOSGA023249, BGIOSGA037812, BGIOSGA029063, BGIOSGA018997, BGIOSGA040608, BGIOSGA021831, BGIOSGA033099, BGIOSGA037043, BGIOSGA007246, BGIOSGA030595, BGIOSGA020471, BGIOSGA005056, BGIOSGA002463, BGIOSGA026955, BGIOSGA022529, BGIOSGA029814, BGIOSGA010064, BGIOSGA036883, BGIOSGA010010, BGIOSGA017703, BGIOSGA037096, BGIOSGA023853, BGIOSGA033741,
BGIOSGA024572, BGIOSGA032999, BGIOSGA020670, BGIOSGA013847, BGIOSGA020224, BGIOSGA035504, BGIOSGA001907, BGIOSGA027764, BGIOSGA037298, BGIOSGA001529, BGIOSGA027551, BGIOSGA010256, BGIOSGA029298, BGIOSGA032362, BGIOSGA004870, BGIOSGA019653, BGIOSGA012491, BGIOSGA023448, BGIOSGA026080, BGIOSGA025053, BGIOSGA009332, BGIOSGA000937, BGIOSGA028682, BGIOSGA028550, BGIOSGA029058,
BGIOSGA025338, BGIOSGA026601, BGIOSGA002965, BGIOSGA026921, BGIOSGA014786, BGIOSGA002329, BGIOSGA018760, BGIOSGA011495, BGIOSGA015581, BGIOSGA029858, BGIOSGA025900, BGIOSGA033425, BGIOSGA029174, BGIOSGA002441, BGIOSGA002138, BGIOSGA012434, BGIOSGA034410, BGIOSGA036750, BGIOSGA004039, BGIOSGA032083, BGIOSGA008870, BGIOSGA007142, BGIOSGA003453, BGIOSGA005824, BGIOSGA004967,
BGIOSGA015650, BGIOSGA023566, BGIOSGA002503, BGIOSGA004787, BGIOSGA001530, BGIOSGA007269, BGIOSGA027639, BGIOSGA009426, BGIOSGA000899, BGIOSGA017335, BGIOSGA031851, BGIOSGA040557, BGIOSGA033711, BGIOSGA021822, BGIOSGA038162, BGIOSGA017605, BGIOSGA019855, BGIOSGA005947, BGIOSGA024679, BGIOSGA000936, BGIOSGA024801, BGIOSGA001223, BGIOSGA025878, BGIOSGA036523, BGIOSGA025139,
BGIOSGA016424, BGIOSGA034643, BGIOSGA010646, BGIOSGA017478, BGIOSGA022251, BGIOSGA004297, BGIOSGA014409, BGIOSGA017344, BGIOSGA035349, BGIOSGA028440, BGIOSGA014547, BGIOSGA028313, BGIOSGA037293, BGIOSGA002117, BGIOSGA032709, BGIOSGA036096, BGIOSGA011510, BGIOSGA023568, BGIOSGA011785, BGIOSGA020339, BGIOSGA016342, BGIOSGA033608, BGIOSGA034539, BGIOSGA026089, BGIOSGA011803,
BGIOSGA038959, BGIOSGA035545, BGIOSGA021907, BGIOSGA025332, BGIOSGA032690, BGIOSGA025599, BGIOSGA020222, BGIOSGA013881, BGIOSGA037837, BGIOSGA003174, BGIOSGA016671, BGIOSGA026224, BGIOSGA035816, BGIOSGA012932, BGIOSGA026274, BGIOSGA007500, BGIOSGA034600, BGIOSGA029006, BGIOSGA028787, BGIOSGA003211, BGIOSGA004231, BGIOSGA008871, BGIOSGA008020, BGIOSGA016295, BGIOSGA040118,
BGIOSGA018181, BGIOSGA024661, BGIOSGA024013, BGIOSGA024049, BGIOSGA032169, BGIOSGA001608, BGIOSGA020652, BGIOSGA025579, BGIOSGA022431, BGIOSGA035161, BGIOSGA030830, BGIOSGA013986, BGIOSGA031590, BGIOSGA019149, BGIOSGA012829, BGIOSGA004848, BGIOSGA032803, BGIOSGA026084, BGIOSGA022388, BGIOSGA022457, BGIOSGA024204, BGIOSGA029631, BGIOSGA016846, BGIOSGA011692, BGIOSGA036166,
BGIOSGA019158, BGIOSGA015374, BGIOSGA026193, BGIOSGA034592, BGIOSGA040147, BGIOSGA038192, BGIOSGA035933, BGIOSGA030090, BGIOSGA025279, BGIOSGA017770, BGIOSGA012917, BGIOSGA002287, BGIOSGA031243, BGIOSGA024835, BGIOSGA034883, BGIOSGA026958, BGIOSGA019551, BGIOSGA008154, BGIOSGA014394, BGIOSGA032543, BGIOSGA012995, BGIOSGA032985, BGIOSGA037649, BGIOSGA020605, BGIOSGA030469,
BGIOSGA033611, BGIOSGA011784, BGIOSGA025229, BGIOSGA036265, BGIOSGA001365, BGIOSGA011744, BGIOSGA012711, BGIOSGA002118, BGIOSGA001980, BGIOSGA016769, BGIOSGA023432, BGIOSGA033040, BGIOSGA020815, BGIOSGA036731, BGIOSGA039187, BGIOSGA015238, BGIOSGA027274, BGIOSGA021382, BGIOSGA032900, BGIOSGA030978, BGIOSGA001671, BGIOSGA029548, BGIOSGA038133, BGIOSGA008262, BGIOSGA025140,
BGIOSGA036335, BGIOSGA036524, BGIOSGA033746, BGIOSGA009183, BGIOSGA017201, BGIOSGA007065, BGIOSGA030704, BGIOSGA008232, BGIOSGA034785, BGIOSGA039503, BGIOSGA014512, BGIOSGA000835, BGIOSGA027359, BGIOSGA032961, BGIOSGA009755, BGIOSGA033031, BGIOSGA000628, BGIOSGA011182, BGIOSGA015435, BGIOSGA029105, BGIOSGA026567, BGIOSGA012457, BGIOSGA025194, BGIOSGA009364, BGIOSGA010159,
BGIOSGA003675, BGIOSGA014836, BGIOSGA028571, BGIOSGA014212, BGIOSGA006884, BGIOSGA013221, BGIOSGA006833, BGIOSGA031024, BGIOSGA030358, BGIOSGA007037, BGIOSGA020318, BGIOSGA024478, BGIOSGA011135, BGIOSGA025208, BGIOSGA015295, BGIOSGA016277, BGIOSGA009005, BGIOSGA003599, BGIOSGA003617, BGIOSGA003322, BGIOSGA018009, BGIOSGA008992, BGIOSGA012994, BGIOSGA026281, BGIOSGA019260,
BGIOSGA021117, BGIOSGA027688, BGIOSGA006492, BGIOSGA019059, BGIOSGA016251, BGIOSGA016200, BGIOSGA014873, BGIOSGA018660, BGIOSGA025274, BGIOSGA014215, BGIOSGA013224, BGIOSGA029303, BGIOSGA011493, BGIOSGA008204, BGIOSGA024303, BGIOSGA017688, BGIOSGA013243, BGIOSGA024076, BGIOSGA029129, BGIOSGA031589, BGIOSGA035681, BGIOSGA036440, BGIOSGA020627, BGIOSGA038544, BGIOSGA032815,
BGIOSGA025281, BGIOSGA016706, BGIOSGA019100, BGIOSGA025511, BGIOSGA019053, BGIOSGA004452, BGIOSGA016618, BGIOSGA015667, BGIOSGA025269, BGIOSGA001481, BGIOSGA035759, BGIOSGA010542, BGIOSGA032597, BGIOSGA017648, BGIOSGA009863, BGIOSGA004966, BGIOSGA025142, BGIOSGA012354, BGIOSGA000294, BGIOSGA019145, BGIOSGA032836, BGIOSGA020989, BGIOSGA013147, BGIOSGA038841, BGIOSGA028862,
BGIOSGA017359, BGIOSGA012898, BGIOSGA039148, BGIOSGA037568, BGIOSGA011563, BGIOSGA013268, BGIOSGA026754, BGIOSGA001472, BGIOSGA038652, BGIOSGA022469, BGIOSGA026804, BGIOSGA035803, BGIOSGA023747, BGIOSGA017124, BGIOSGA009544, BGIOSGA007652, BGIOSGA032370, BGIOSGA003306, BGIOSGA008350, BGIOSGA023360, BGIOSGA004367, BGIOSGA034204, BGIOSGA002235, BGIOSGA037377, BGIOSGA025459,
BGIOSGA002624, BGIOSGA037135, BGIOSGA005693, BGIOSGA027512, BGIOSGA007349, BGIOSGA014963, BGIOSGA035941, BGIOSGA012770, BGIOSGA025971, BGIOSGA003165, BGIOSGA034177, BGIOSGA031767, BGIOSGA007195, BGIOSGA006252, BGIOSGA031651, BGIOSGA030618, BGIOSGA021113, BGIOSGA002188, BGIOSGA022778, BGIOSGA026793, BGIOSGA036925, BGIOSGA025404, BGIOSGA038739, BGIOSGA022051, BGIOSGA019283,
BGIOSGA039637, BGIOSGA038633, BGIOSGA031087, BGIOSGA024548, BGIOSGA008744, BGIOSGA022814, BGIOSGA001403, BGIOSGA017014, BGIOSGA035589, BGIOSGA038427, BGIOSGA013550, BGIOSGA035565, BGIOSGA036937, BGIOSGA029977, BGIOSGA029419, BGIOSGA019067, BGIOSGA032397, BGIOSGA021018, BGIOSGA015041, BGIOSGA029517, BGIOSGA015301, BGIOSGA031606, BGIOSGA020374, BGIOSGA024728, BGIOSGA027102,
BGIOSGA000738, BGIOSGA024092, BGIOSGA026127, BGIOSGA002874, BGIOSGA000263, BGIOSGA033104, BGIOSGA007695, BGIOSGA029499, BGIOSGA006293, BGIOSGA026784, BGIOSGA021576, BGIOSGA000231, BGIOSGA007602, BGIOSGA011680, BGIOSGA027184, BGIOSGA026342, BGIOSGA019049, BGIOSGA013383, BGIOSGA028723, BGIOSGA033743, BGIOSGA023825, BGIOSGA023833, BGIOSGA007963, BGIOSGA024817, BGIOSGA013267,
BGIOSGA023992, BGIOSGA008576, BGIOSGA011525, BGIOSGA035069, BGIOSGA020052, BGIOSGA037069, BGIOSGA000921, BGIOSGA034463, BGIOSGA009865, BGIOSGA006117, BGIOSGA014386, BGIOSGA005812, BGIOSGA033365, BGIOSGA003667, BGIOSGA008757, BGIOSGA013747, BGIOSGA026575, BGIOSGA034515, BGIOSGA024665, BGIOSGA014404, BGIOSGA012612, BGIOSGA012929, BGIOSGA025414, BGIOSGA012231, BGIOSGA037123,
BGIOSGA003425, BGIOSGA010329, BGIOSGA023372, BGIOSGA015304, BGIOSGA035845, BGIOSGA028031, BGIOSGA038742, BGIOSGA037597, BGIOSGA034082, BGIOSGA019318, BGIOSGA035002, BGIOSGA005284, BGIOSGA010624, BGIOSGA023277, BGIOSGA007479, BGIOSGA030722, BGIOSGA029351, BGIOSGA036376, BGIOSGA025517, BGIOSGA028001, BGIOSGA021940, BGIOSGA006512, BGIOSGA035047, BGIOSGA002249, BGIOSGA026353,
BGIOSGA010684, BGIOSGA033404, BGIOSGA030971, BGIOSGA025181, BGIOSGA021472, BGIOSGA016962, BGIOSGA019818, BGIOSGA034113, BGIOSGA028372, BGIOSGA023729, BGIOSGA022532, BGIOSGA035862, BGIOSGA037351, BGIOSGA006209, BGIOSGA028429, BGIOSGA037815, BGIOSGA024172, BGIOSGA007414, BGIOSGA035893, BGIOSGA012222, BGIOSGA002119, BGIOSGA003384, BGIOSGA040068, BGIOSGA005925, BGIOSGA033573,
BGIOSGA002935, BGIOSGA025556, BGIOSGA012764, BGIOSGA034498, BGIOSGA022661, BGIOSGA035669, BGIOSGA010459, BGIOSGA007308, BGIOSGA007061, BGIOSGA004216, BGIOSGA014470, BGIOSGA028619, BGIOSGA032809, BGIOSGA037916, BGIOSGA009821, BGIOSGA006837, BGIOSGA011634, BGIOSGA025102, BGIOSGA021677, BGIOSGA009545, BGIOSGA033431, BGIOSGA039246, BGIOSGA015087, BGIOSGA019692, BGIOSGA011208,
BGIOSGA035549, BGIOSGA021514, BGIOSGA033288, BGIOSGA016072, BGIOSGA032461, BGIOSGA025267, BGIOSGA013853, BGIOSGA011407, BGIOSGA016642, BGIOSGA012778, BGIOSGA016034, BGIOSGA022987, BGIOSGA007403, BGIOSGA036849, BGIOSGA015938, BGIOSGA001184, BGIOSGA020866, BGIOSGA000615, BGIOSGA032887, BGIOSGA037942, BGIOSGA000640, BGIOSGA007226, BGIOSGA009288, BGIOSGA027417, BGIOSGA028854,
BGIOSGA003527, BGIOSGA037122, BGIOSGA005319, BGIOSGA010464, BGIOSGA014927, BGIOSGA011449, BGIOSGA028304, BGIOSGA026253, BGIOSGA003432, BGIOSGA011145, BGIOSGA034838, BGIOSGA024597, BGIOSGA013235, BGIOSGA015309, BGIOSGA029350, BGIOSGA015724, BGIOSGA003410, BGIOSGA015497, BGIOSGA026430, BGIOSGA014463, BGIOSGA035805, BGIOSGA021103, BGIOSGA037324, BGIOSGA031990, BGIOSGA037144,
BGIOSGA034813, BGIOSGA035707, BGIOSGA037818, BGIOSGA022835, BGIOSGA027004, BGIOSGA013634, BGIOSGA024391, BGIOSGA031698, BGIOSGA034068, BGIOSGA027748, BGIOSGA023446, BGIOSGA013017, BGIOSGA004100, BGIOSGA035627, BGIOSGA011964, BGIOSGA010403, BGIOSGA000034, BGIOSGA005038, BGIOSGA034787, BGIOSGA033276, BGIOSGA018043, BGIOSGA021571, BGIOSGA009130, BGIOSGA035871, BGIOSGA009951,
BGIOSGA005601, BGIOSGA019930, BGIOSGA026731, BGIOSGA005138, BGIOSGA026122, BGIOSGA020000, BGIOSGA017593, BGIOSGA013079, BGIOSGA026588, BGIOSGA008366, BGIOSGA030721, BGIOSGA038193, BGIOSGA028585, BGIOSGA011228, BGIOSGA023915, BGIOSGA026041, BGIOSGA024062, BGIOSGA028807, BGIOSGA037850, BGIOSGA038726, BGIOSGA015054, BGIOSGA031375, BGIOSGA023151, BGIOSGA035562, BGIOSGA034943,
BGIOSGA038822, BGIOSGA000240, BGIOSGA027897, BGIOSGA037614, BGIOSGA011438, BGIOSGA030590, BGIOSGA025529, BGIOSGA030944, BGIOSGA028353, BGIOSGA036097, BGIOSGA021816, BGIOSGA030848, BGIOSGA020296, BGIOSGA018176, BGIOSGA015979, BGIOSGA033840, BGIOSGA037448, BGIOSGA009693, BGIOSGA019989, BGIOSGA016811, BGIOSGA005689, BGIOSGA011490, BGIOSGA012721, BGIOSGA037765, BGIOSGA006598,
BGIOSGA014233, BGIOSGA015823, BGIOSGA028687, BGIOSGA023595, BGIOSGA035050, BGIOSGA012555, BGIOSGA015277, BGIOSGA011401, BGIOSGA025076, BGIOSGA000801, BGIOSGA028875, BGIOSGA024196, BGIOSGA026890, BGIOSGA031095, BGIOSGA014869, BGIOSGA022840, BGIOSGA017641, BGIOSGA035311, BGIOSGA015721, BGIOSGA026115, BGIOSGA020349, BGIOSGA000595, BGIOSGA013107, BGIOSGA029357, BGIOSGA000183,
BGIOSGA008908, BGIOSGA032020, BGIOSGA014714, BGIOSGA011792, BGIOSGA013290, BGIOSGA034960, BGIOSGA005905, BGIOSGA038536, BGIOSGA004385, BGIOSGA006997, BGIOSGA032680, BGIOSGA011630, BGIOSGA029024, BGIOSGA025420, BGIOSGA029472, BGIOSGA016995, BGIOSGA032214, BGIOSGA000406, BGIOSGA023613, BGIOSGA025325, BGIOSGA002101, BGIOSGA007965, BGIOSGA037416, BGIOSGA016411, BGIOSGA017228,
BGIOSGA033034, BGIOSGA022907, BGIOSGA024734, BGIOSGA000599, BGIOSGA037077, BGIOSGA000272, BGIOSGA033327, BGIOSGA031967, BGIOSGA007134, BGIOSGA035482, BGIOSGA025339, BGIOSGA019754, BGIOSGA028424, BGIOSGA030011, BGIOSGA012141, BGIOSGA014204, BGIOSGA015089, BGIOSGA035980, BGIOSGA039772, BGIOSGA035833, BGIOSGA000597, BGIOSGA025248, BGIOSGA019156, BGIOSGA024020, BGIOSGA008392,
BGIOSGA039144, BGIOSGA019460, BGIOSGA004181, BGIOSGA035729, BGIOSGA006013, BGIOSGA040643, BGIOSGA003242, BGIOSGA013452, BGIOSGA006892, BGIOSGA026144, BGIOSGA022149, BGIOSGA019941, BGIOSGA018332, BGIOSGA025163, BGIOSGA011286, BGIOSGA004991, BGIOSGA021605, BGIOSGA011316, BGIOSGA003431, BGIOSGA020758, BGIOSGA009928, BGIOSGA024576, BGIOSGA018146, BGIOSGA035304, BGIOSGA003118,
BGIOSGA033712, BGIOSGA001171, BGIOSGA014784, BGIOSGA007545, BGIOSGA010945, BGIOSGA028775, BGIOSGA010081, BGIOSGA003551, BGIOSGA030201, BGIOSGA008432, BGIOSGA012471, BGIOSGA028708, BGIOSGA022572, BGIOSGA037039, BGIOSGA016808, BGIOSGA022889, BGIOSGA036912, BGIOSGA001201, BGIOSGA017250, BGIOSGA003355, BGIOSGA000454, BGIOSGA031090, BGIOSGA000331, BGIOSGA023553, BGIOSGA015191,
BGIOSGA009823, BGIOSGA014027, BGIOSGA025207, BGIOSGA000872, BGIOSGA018543, BGIOSGA034227, BGIOSGA026214, BGIOSGA007236, BGIOSGA015479, BGIOSGA031290, BGIOSGA020837, BGIOSGA003022, BGIOSGA008548, BGIOSGA004868, BGIOSGA013414, BGIOSGA024516, BGIOSGA027241, BGIOSGA023492, BGIOSGA020645, BGIOSGA017255, BGIOSGA035134, BGIOSGA018666, BGIOSGA038210, BGIOSGA034293, BGIOSGA036394,
BGIOSGA028331, BGIOSGA029111, BGIOSGA033942, BGIOSGA016742, BGIOSGA033915, BGIOSGA035020, BGIOSGA035985, BGIOSGA005126, BGIOSGA018204, BGIOSGA018850, BGIOSGA012133, BGIOSGA005037, BGIOSGA036671, BGIOSGA019761, BGIOSGA031828, BGIOSGA015570, BGIOSGA038107, BGIOSGA032829, BGIOSGA004249, BGIOSGA019142, BGIOSGA035578, BGIOSGA003995, BGIOSGA027934, BGIOSGA003980, BGIOSGA034470,
BGIOSGA010275, BGIOSGA022834, BGIOSGA006680, BGIOSGA025121, BGIOSGA009352, BGIOSGA023233, BGIOSGA003467, BGIOSGA027299, BGIOSGA001899, BGIOSGA023585, BGIOSGA035524, BGIOSGA025937, BGIOSGA036396, BGIOSGA002760, BGIOSGA010816, BGIOSGA027609, BGIOSGA008976, BGIOSGA020428, BGIOSGA037800, BGIOSGA032705, BGIOSGA017577, BGIOSGA018413, BGIOSGA016957, BGIOSGA028622, BGIOSGA007819,
BGIOSGA013603, BGIOSGA022246, BGIOSGA012337, BGIOSGA018962, BGIOSGA017006, BGIOSGA008737, BGIOSGA019984, BGIOSGA037438, BGIOSGA038156, BGIOSGA025587, BGIOSGA022838, BGIOSGA038809, BGIOSGA035405, BGIOSGA008798, BGIOSGA004104, BGIOSGA028877, BGIOSGA037161, BGIOSGA003261, BGIOSGA019437, BGIOSGA032684, BGIOSGA010585, BGIOSGA001450, BGIOSGA026728, BGIOSGA006481, BGIOSGA010826,
BGIOSGA029009, BGIOSGA013335, BGIOSGA028281, BGIOSGA005872, BGIOSGA025694, BGIOSGA029805, BGIOSGA037820, BGIOSGA005266, BGIOSGA030974, BGIOSGA001001, BGIOSGA013499, BGIOSGA015035, BGIOSGA025422, BGIOSGA014016, BGIOSGA038846, BGIOSGA009599, BGIOSGA013730, BGIOSGA027506, BGIOSGA025639, BGIOSGA021697, BGIOSGA018071, BGIOSGA010676, BGIOSGA022272, BGIOSGA000013, BGIOSGA003109
